RNA polymerase - Haloquadratum walsbyi C23
KEGG pathway hwc03020
Organism: Haloquadratum walsbyi C23 (Prokaryotes > Archaea > Methanobacteriota > Haloquadratum)
Genes are placed on KEGG's reference pathway by orthology. The organism may not use every step.
Class: Genetic Information Processing > Transcription

[Genes]
- rpoB1 (Hqrw_3921): DNA-directed RNA polymerase subunit B' [K03044; EC 2.7.7.6]
- rpoB2 (Hqrw_3922): DNA-directed RNA polymerase subunit B'' [K03045; EC 2.7.7.6]
- rpoA1 (Hqrw_3920): DNA-directed RNA polymerase subunit A' [K03041; EC 2.7.7.6]
- rpoA2 (Hqrw_3919): DNA-directed RNA polymerase subunit A'' (intein-containing) [K03042; EC 2.7.7.6]
- rpoD (Hqrw_3356): DNA-directed RNA polymerase subunit D [K03047; EC 2.7.7.6]
- rpoL (Hqrw_1813): DNA-directed RNA polymerase subunit L [K03056; EC 2.7.7.6]
- rpoE1 (Hqrw_1398): DNA-directed RNA polymerase subunit E [K03049; EC 2.7.7.6]
- rpoF (Hqrw_3295): DNA-directed RNA polymerase subunit F [K03051; EC 2.7.7.6]
- rpoH (Hqrw_3923): DNA-directed RNA polymerase subunit H [K03053; EC 2.7.7.6]
- rpoK (Hqrw_3349): DNA-directed RNA polymerase subunit K [K03055; EC 2.7.7.6]
- rpoN (Hqrw_3352): DNA-directed RNA polymerase subunit N [K03058; EC 2.7.7.6]
- rpoP (Hqrw_1317): DNA-directed RNA polymerase subunit P [K03059; EC 2.7.7.6]
